MapMan bin: Cytoskeleton organisation > microfilament network > actin polymerisation > Arp2/3 actin polymerization initiation complex > component Arp2
Species: Trochodendron aralioides
Database: MapMan bin assignment (PLAZA 5.0)
Identifier: 20.2.2.1.1
Parent bin: Cytoskeleton organisation > microfilament network > actin polymerisation > Arp2/3 actin polymerization initiation complex

Genes assigned to this bin (1):
- TAR371G0832
